Organism: Conexibacter arvalis. Proteins placed by automatic annotation (unreviewed entries).

Sub-pathway: L-histidine from 5-phospho-alpha-D-ribose 1-diphosphate
Step 1 of 9: ATP phosphoribosyltransferase (EC 2.4.2.17). Genes: hisG (BDZ31_003260, A0A840IH57)
  1-(5-phospho-beta-D-ribosyl)-ATP + diphosphate = 5-phospho-alpha-D-ribose 1-diphosphate + ATP [RHEA:18473]
Step 3 of 9: phosphoribosyl-AMP cyclohydrolase (EC 3.5.4.19); phosphoribosyl-ATP diphosphatase (EC 3.6.1.31). Genes: hisI (BDZ31_003576, A0A840II34)
  1-(5-phospho-beta-D-ribosyl)-5'-AMP + H2O = 1-(5-phospho-beta-D-ribosyl)-5-[(5-phospho-beta-D-ribosylamino)methylideneamino]imidazole-4-carboxamide [RHEA:20049]
  1-(5-phospho-beta-D-ribosyl)-ATP + H2O = 1-(5-phospho-beta-D-ribosyl)-5'-AMP + diphosphate + H(+) [RHEA:22828]
Step 4 of 9: 1-(5-phosphoribosyl)-5-[(5-phosphoribosylamino)methylideneamino]imidazole-4-carboxamide isomerase (EC 5.3.1.16). Genes: hisA (BDZ31_003256, A0A840IHF8)
  1-(5-phospho-beta-D-ribosyl)-5-[(5-phospho-beta-D-ribosylamino)methylideneamino]imidazole-4-carboxamide = 5-[(5-phospho-1-deoxy-D-ribulos-1-ylimino)methylamino]-1-(5-phospho-beta-D-ribosyl)imidazole-4-carboxamide [RHEA:15469]
Step 5 of 9: imidazole glycerol-phosphate synthase (EC 4.3.2.10). Genes: hisF (BDZ31_003255, A0A840II73)
  5-[(5-phospho-1-deoxy-D-ribulos-1-ylimino)methylamino]-1-(5-phospho-beta-D-ribosyl)imidazole-4-carboxamide + L-glutamine = D-erythro-1-(imidazol-4-yl)glycerol 3-phosphate + 5-amino-1-(5-phospho-beta-D-ribosyl)imidazole-4-carboxamide + L-glutamate + H(+) [RHEA:24793]
Step 5 of 9: imidazole glycerol-phosphate synthase (EC 4.3.2.10); glutaminase (EC 3.5.1.2). Genes: hisH (BDZ31_003257, A0A840IFM9)
  5-[(5-phospho-1-deoxy-D-ribulos-1-ylimino)methylamino]-1-(5-phospho-beta-D-ribosyl)imidazole-4-carboxamide + L-glutamine = D-erythro-1-(imidazol-4-yl)glycerol 3-phosphate + 5-amino-1-(5-phospho-beta-D-ribosyl)imidazole-4-carboxamide + L-glutamate + H(+) [RHEA:24793]
  L-glutamine + H2O = L-glutamate + NH4(+) [RHEA:15889]
Step 6 of 9: imidazoleglycerol-phosphate dehydratase (EC 4.2.1.19). Genes: hisB (BDZ31_003258, A0A840IHK8)
  D-erythro-1-(imidazol-4-yl)glycerol 3-phosphate = 3-(imidazol-4-yl)-2-oxopropyl phosphate + H2O [RHEA:11040]
Step 7 of 9: histidinol-phosphate transaminase (EC 2.6.1.9). Genes: hisC (BDZ31_004298, A0A840IKL7)
  L-histidinol phosphate + 2-oxoglutarate = 3-(imidazol-4-yl)-2-oxopropyl phosphate + L-glutamate [RHEA:23744]
Step 8 of 9: histidinol-phosphatase (EC 3.1.3.15). Genes: BDZ31_002201 (A0A840IE50)
  L-histidinol phosphate + H2O = L-histidinol + phosphate [RHEA:14465]

Not placed at a step:
Other members. Genes: BDZ31_000494 (A0A840I9K1), hisZ (BDZ31_003261, A0A840IFT8), BDZ31_003259 (A0A840IHY7)

Pathway: L-histidine biosynthesis (amino-acid biosynthesis) in Conexibacter arvalis.
